L-phenylalanine degradation in Chryseobacterium rhizoplanae

Class: Amino-acid degradation. Proteins placed by automatic annotation (unreviewed entries).

Other members. Genes: SAMN06265171_11075 (A0A521EW68)
